Organism: Streptomyces cellostaticus. Proteins placed by automatic annotation (unreviewed entries).

Member: diacylglycerol O-acyltransferase (EC 2.3.1.20). Genes: AQI88_00955 (A0A101NTK4)
  an acyl-CoA + a 1,2-diacyl-sn-glycerol = a triacyl-sn-glycerol + CoA [RHEA:10868]
Other members. Genes: AQI88_40455 (A0A117PRN0)

Pathway: triacylglycerol biosynthesis (glycerolipid metabolism) in Streptomyces cellostaticus.
